Pathway: Vitamin B6 metabolism - Thalassotalea sp. HSM 43
KEGG pathway tht00750
Organism: Thalassotalea sp. HSM 43 (Prokaryotes > Bacteria > other Gammaproteobacteria > Thalassotalea)
Genes are placed on KEGG's reference pathway by orthology. The organism may not use every step.
Class: Metabolism > Metabolism of cofactors and vitamins

Pyridoxal phosphate biosynthesis, erythrose-4P => pyridoxal-P (module M00124, complete in this genome):
(1) D-Erythrose 4-phosphate <=> 4-Phospho-D-erythronate. D-Erythrose 4-phosphate + NAD+ + H2O <=> 4-Phospho-D-erythronate + NADH + H+ (R01825, EC 1.2.1.72). Catalysed by D-erythrose 4-phosphate dehydrogenase: E2K93_02930.
(2) 4-Phospho-D-erythronate <=> 2-Oxo-3-hydroxy-4-phosphobutanoate. 4-Phospho-D-erythronate + NAD+ <=> 2-Oxo-3-hydroxy-4-phosphobutanoate + NADH + H+ (R04210, EC 1.1.1.290). Catalysed by erythronate-4-phosphate dehydrogenase: E2K93_13305.
(3) 2-Oxo-3-hydroxy-4-phosphobutanoate <=> O-Phospho-4-hydroxy-L-threonine. O-Phospho-4-hydroxy-L-threonine + 2-Oxoglutarate <=> 2-Oxo-3-hydroxy-4-phosphobutanoate + L-Glutamate (R05085, EC 2.6.1.52). Catalysed by phosphoserine aminotransferase: serC (E2K93_16020).
(4) O-Phospho-4-hydroxy-L-threonine => 2-Amino-3-oxo-4-phosphonooxybutyrate. O-Phospho-4-hydroxy-L-threonine + NAD+ <=> 2-Amino-3-oxo-4-phosphonooxybutyrate + NADH + H+ (R05681, EC 1.1.1.262). Catalysed by 4-hydroxythreonine-4-phosphate dehydrogenase: pdxA (E2K93_10965).
(5) 2-Amino-3-oxo-4-phosphonooxybutyrate => 3-Amino-2-oxopropyl phosphate. 2-Amino-3-oxo-4-phosphonooxybutyrate <=> 3-Amino-2-oxopropyl phosphate + CO2 (R07406, EC 1.1.1.262). Catalysed by 4-hydroxythreonine-4-phosphate dehydrogenase: pdxA.
(6) 3-Amino-2-oxopropyl phosphate => Pyridoxine phosphate. 3-Amino-2-oxopropyl phosphate + 1-Deoxy-D-xylulose 5-phosphate <=> Pyridoxine phosphate + Orthophosphate + 2 H2O (R05838, EC 2.6.99.2). Catalysed by pyridoxine 5-phosphate synthase: pdxJ (E2K93_12075).
(7) Pyridoxine phosphate => Pyridoxal phosphate. Pyridoxine phosphate + Oxygen <=> Hydrogen peroxide + Pyridoxal phosphate (R00278, EC 1.4.3.5). Catalysed by pyridoxamine 5'-phosphate oxidase: pdxH (E2K93_13100).

Further reactions:
O-Phospho-4-hydroxy-L-threonine => 4-Hydroxy-L-threonine. O-Phospho-4-hydroxy-L-threonine + H2O <=> 4-Hydroxy-L-threonine + Orthophosphate (R05086, EC 4.2.3.1). Catalysed by threonine synthase: thrC (E2K93_05070).
Pyridoxine <=> Pyridoxal. Pyridoxine + Oxygen <=> Pyridoxal + Hydrogen peroxide (R01711, EC 1.4.3.5). Catalysed by pyridoxamine 5'-phosphate oxidase: pdxH.
Pyridoxamine phosphate => Pyridoxal phosphate. Pyridoxamine phosphate + H2O + Oxygen <=> Pyridoxal phosphate + Ammonia + Hydrogen peroxide (R00277, EC 1.4.3.5). Catalysed by pyridoxamine 5'-phosphate oxidase: pdxH.
Pyridoxamine <=> Pyridoxal. Pyridoxamine + H2O + Oxygen <=> Pyridoxal + Ammonia + Hydrogen peroxide (R01710, EC 1.4.3.5). Catalysed by pyridoxamine 5'-phosphate oxidase: pdxH.

Modules complete in this genome:
Pyridoxal phosphate biosynthesis, erythrose-4P => pyridoxal-P (M00124)
